# Arachidonic acid metabolism - Sander lucioperca (pikeperch)
KEGG pathway sluc00590
Organism: Sander lucioperca (pikeperch) (Eukaryotes > Animals > Fishes > other Teleostei)
Projected from a reference pathway through KEGG orthologs, so not all of it need apply to this organism.
Class: Metabolism > Lipid metabolism

[Reactions]
  Phosphatidylcholine <=> Arachidonate. Phosphatidylcholine + H2O <=> 1-Acyl-sn-glycero-3-phosphocholine + Arachidonate (R01317, EC 3.1.1.4). Catalysed by secretory phospholipase A2: pla2g12a (116034198), 116039548, 116045119, 116045120, proca1 (116048457), 116050605, pla2g1b (116050606), pla2g3 (116051028), pla2g12b (116051850), 116054373, pla2g10 (116059752); phospholipase B1, membrane-associated: plb1 (116057332), 116066379, 116066380; cytosolic phospholipase A2: 116050364, pla2g4ab (116060358), 116063386, 116063397; calcium-independent phospholipase A2: pla2g6 (116042770); HRAS-like suppressor 3: 116036782, 116036783, 116036808, 116036830, 116052377, plaat1l (118494466).
  Arachidonate => Prostaglandin G2. Arachidonate + 2 Oxygen <=> Prostaglandin G2 (R01590, EC 1.14.99.1). Catalysed by prostaglandin-endoperoxide synthase 1: ptgs1 (116054323), pdcl (116063024); prostaglandin-endoperoxide synthase 2: ptgs2b (116060361).
  Prostaglandin G2 => Prostaglandin H2. Prostaglandin H2 + Acceptor + H2O <=> Prostaglandin G2 + Reduced acceptor (R00073, EC 1.14.99.1). Catalysed by prostaglandin-endoperoxide synthase 1: ptgs1, pdcl; prostaglandin-endoperoxide synthase 2: ptgs2b.
  Prostaglandin F2alpha => 15-Keto-prostaglandin F2alpha. Prostaglandin F2alpha + NAD+ <=> 15-Keto-prostaglandin F2alpha + NADH + H+ (R02683, EC 1.1.1.141). Catalysed by 15-hydroxyprostaglandin dehydrogenase (NAD): hpgd (116045746), zgc:56585 (116056093).
  Prostaglandin H2 <=> Prostaglandin E2 (R02265, EC 5.3.99.3). Catalysed by microsomal prostaglandin-E synthase 2: ptgesl (116054239); microsomal prostaglandin-E synthase 1: ptges (116062996); cytosolic prostaglandin-E synthase: ptges3a (116039402), ptges3b (116062182).
  Prostaglandin E2 => (5Z,13E)-11alpha-Hydroxy-9,15-dioxoprost-5,13-dienoate. Prostaglandin E2 + NAD+ <=> (5Z,13E)-11alpha-Hydroxy-9,15-dioxoprost-5,13-dienoate + NADH + H+ (R02580, EC 1.1.1.141). Catalysed by 15-hydroxyprostaglandin dehydrogenase (NAD): hpgd, zgc:56585.
  (5Z,13E)-11alpha-Hydroxy-9,15-dioxoprost-5,13-dienoate => (5Z)-11alpha-Hydroxy-9,15-dioxoprostanoate. (5Z)-11alpha-Hydroxy-9,15-dioxoprostanoate + NAD+ <=> (5Z,13E)-11alpha-Hydroxy-9,15-dioxoprost-5,13-dienoate + NADH + H+ (R04556, EC 1.3.1.48). Catalysed by prostaglandin reductase 3: 116035238; prostaglandin reductase 1: 116043292; prostaglandin reductase 2: ptgr2 (116057495).
  (5Z,13E)-11alpha-Hydroxy-9,15-dioxoprost-5,13-dienoate => (5Z)-11alpha-Hydroxy-9,15-dioxoprostanoate. (5Z)-11alpha-Hydroxy-9,15-dioxoprostanoate + NADP+ <=> (5Z,13E)-11alpha-Hydroxy-9,15-dioxoprost-5,13-dienoate + NADPH + H+ (R04557, EC 1.3.1.48). Catalysed by prostaglandin reductase 3: 116035238; prostaglandin reductase 1: 116043292; prostaglandin reductase 2: ptgr2.
  Prostaglandin E2 => Prostaglandin F2alpha. Prostaglandin F2alpha + NADP+ <=> Prostaglandin E2 + NADPH + H+ (R02581, EC 1.1.1.184, 1.1.1.189). Catalysed by carbonyl reductase 1: cbr1 (116061672).
  Prostaglandin H2 <=> Prostaglandin D2 (R02266, EC 5.3.99.2). Catalysed by prostaglandin-H2 D-isomerase: 116038035, 116038036, zgc:153704 (116064761).
  Prostaglandin H2 <=> Prostaglandin I2 (R02267, EC 5.3.99.4). Catalysed by prostacyclin synthase: 116041731, ptgis (116051588).
  Prostaglandin H2 <=> Thromboxane A2 (R02268, EC 5.3.99.5). Catalysed by thromboxane-A synthase: tbxas1 (116038348).
  Prostaglandin H2 => Prostaglandin F2alpha. Thioredoxin + Prostaglandin H2 <=> Thioredoxin disulfide + Prostaglandin F2alpha (R09506, EC 1.11.1.20). Catalysed by prostamide/prostaglandin F2alpha synthase: prxl2b (116051307).
  Arachidonate => 15(S)-HPETE. Arachidonate + Oxygen <=> 15(S)-HPETE (R01593, EC 1.13.11.33). Catalysed by arachidonate 15-lipoxygenase (second type) / 8-lipoxygenase (S-type): 116044067.
  15(S)-HPETE => (15S)-15-Hydroxy-5,8,11-cis-13-trans-eicosatetraenoate. 2 Glutathione + 15(S)-HPETE <=> Glutathione disulfide + (15S)-15-Hydroxy-5,8,11-cis-13-trans-eicosatetraenoate + H2O (R07035, EC 1.11.1.12). Catalysed by phospholipid-hydroperoxide glutathione peroxidase: 116037299, gpx4a (116063394).
  15(S)-HPETE <=> 15H-11,12-EETA (R07042, EC 1.14.14.1). Catalysed by cytochrome P450 family 2 subfamily J: 116063278.
  15H-11,12-EETA => 11,12,15-THETA. 15H-11,12-EETA + H2O <=> 11,12,15-THETA (R07044, EC 1.14.14.1). Catalysed by cytochrome P450 family 2 subfamily J: 116063278.
  15(S)-HPETE <=> 11H-14,15-EETA (R07043, EC 1.14.14.1). Catalysed by cytochrome P450 family 2 subfamily J: 116063278.
  11H-14,15-EETA => 11,14,15-THETA. 11H-14,15-EETA + H2O <=> 11,14,15-THETA (R07045, EC 1.14.14.1). Catalysed by cytochrome P450 family 2 subfamily J: 116063278.
  Arachidonate => 5(S)-HPETE. Arachidonate + Oxygen <=> 5(S)-HPETE (R01595, EC 1.13.11.34). Catalysed by arachidonate 5-lipoxygenase: alox5a (116054107).
  5(S)-HPETE => Leukotriene A4. 5(S)-HPETE <=> Leukotriene A4 + H2O (R03058, EC 1.13.11.34). Catalysed by arachidonate 5-lipoxygenase: alox5a.
  Leukotriene A4 => Leukotriene B4. Leukotriene A4 + H2O <=> Leukotriene B4 (R03057, EC 3.3.2.6). Catalysed by leukotriene-A4 hydrolase: lta4h (116065896).
  Leukotriene B4 => 12-Keto-leukotriene B4. Leukotriene B4 + NAD+ <=> 12-Keto-leukotriene B4 + H+ + NADH (R03863, EC 1.3.1.48). Catalysed by prostaglandin reductase 3: 116035238; prostaglandin reductase 1: 116043292; prostaglandin reductase 2: ptgr2.
  Leukotriene B4 => 12-Keto-leukotriene B4. Leukotriene B4 + NADP+ <=> 12-Keto-leukotriene B4 + H+ + NADPH (R03864, EC 1.3.1.48). Catalysed by prostaglandin reductase 3: 116035238; prostaglandin reductase 1: 116043292; prostaglandin reductase 2: ptgr2.
  Leukotriene A4 => Leukotriene C4. Leukotriene A4 + Glutathione <=> Leukotriene C4 (R03059, EC 4.4.1.20). Catalysed by leukotriene-C4 synthase: ltc4s (116062541).
  Leukotriene C4 => Leukotriene D4. Leukotriene C4 + H2O <=> Leukotriene D4 + L-Glutamate (R09875, EC 3.4.19.14). Catalysed by gamma-glutamyltranspeptidase / glutathione hydrolase / leukotriene-C4 hydrolase: ggt5b (116035016), ggt1b (116035163), ggt1a (116050581), ggt5a (116050585).
  5(S)-HPETE => 5(S)-HETE. 2 Glutathione + 5(S)-HPETE <=> Glutathione disulfide + 5(S)-HETE + H2O (R07034, EC 1.11.1.12). Catalysed by phospholipid-hydroperoxide glutathione peroxidase: 116037299, gpx4a.
  Arachidonate => 12(S)-HPETE. Arachidonate + Oxygen <=> 12(S)-HPETE (R01596, EC 1.13.11.31). Catalysed by arachidonate 12-lipoxygenase: alox12 (116043997).
  12(S)-HPETE <=> Hepoxilin A3 (R07039, EC 5.4.4.7). Catalysed by hydroperoxy icosatetraenoate dehydratase/isomerase: 116066173.
  12(S)-HPETE <=> Hepoxilin B3 (R07040, EC 5.4.4.7). Catalysed by hydroperoxy icosatetraenoate dehydratase/isomerase: 116066173.
  12(S)-HPETE => 12(S)-HETE. 2 Glutathione + 12(S)-HPETE <=> Glutathione disulfide + 12(S)-HETE + H2O (R13043, EC 1.11.1.12). Catalysed by phospholipid-hydroperoxide glutathione peroxidase: 116037299, gpx4a.
  12(S)-HPETE => 12-OxoETE. 12(S)-HPETE <=> 12-OxoETE + H2O (R13045, EC 4.2.1.152). Catalysed by hydroperoxy icosatetraenoate dehydratase/isomerase: 116066173.
  12(R)-HPETE => 12-OxoETE. 12(R)-HPETE <=> 12-OxoETE + H2O (R13044, EC 4.2.1.152). Catalysed by hydroperoxy icosatetraenoate dehydratase/isomerase: 116066173.
  Arachidonate => 20-HETE. Arachidonate + [Reduced NADPH---hemoprotein reductase] + Oxygen <=> 20-HETE + [Oxidized NADPH---hemoprotein reductase] + H2O (R07041, EC 1.14.14.80). Catalysed by long-chain fatty acid omega-monooxygenase: cyp2u1 (116034298).
  Arachidonate => 19(S)-HETE. Arachidonate + [Reduced NADPH---hemoprotein reductase] + Oxygen <=> 19(S)-HETE + [Oxidized NADPH---hemoprotein reductase] + H2O (R07046, EC 1.14.14.1, 1.14.14.80). Catalysed by cytochrome P450 family 2 subfamily J: 116063278; long-chain fatty acid omega-monooxygenase: cyp2u1.
  Arachidonate => 14,15-EET. Arachidonate + Oxygen + NADPH + H+ <=> 14,15-EET + NADP+ + H2O (R07048, EC 1.14.14.1). Catalysed by cytochrome P450 family 2 subfamily J: 116063278.
  14,15-EET => 14,15-DHET. 14,15-EET + H2O <=> 14,15-DHET (R07108, EC 3.3.2.10). Catalysed by soluble epoxide hydrolase / lipid-phosphate phosphatase: 116041392.
  Arachidonate => 11,12-EET. Arachidonate + Oxygen + NADPH + H+ <=> 11,12-EET + NADP+ + H2O (R07050, EC 1.14.14.1). Catalysed by cytochrome P450 family 2 subfamily J: 116063278.
  11,12-EET => 11,12-DHET. 11,12-EET + H2O <=> 11,12-DHET (R07109, EC 3.3.2.10). Catalysed by soluble epoxide hydrolase / lipid-phosphate phosphatase: 116041392.
  Arachidonate => 8,9-EET. Arachidonate + Oxygen + NADPH + H+ <=> 8,9-EET + NADP+ + H2O (R07051, EC 1.14.14.1). Catalysed by cytochrome P450 family 2 subfamily J: 116063278.
  8,9-EET => 8,9-DHET. 8,9-EET + H2O <=> 8,9-DHET (R07110, EC 3.3.2.10). Catalysed by soluble epoxide hydrolase / lipid-phosphate phosphatase: 116041392.
  Arachidonate => 5,6-EET. Arachidonate + Oxygen + NADPH + H+ <=> 5,6-EET + NADP+ + H2O (R07052, EC 1.14.14.1). Catalysed by cytochrome P450 family 2 subfamily J: 116063278.
  5,6-EET => 5,6-DHET. 5,6-EET + H2O <=> 5,6-DHET (R07111, EC 3.3.2.10). Catalysed by soluble epoxide hydrolase / lipid-phosphate phosphatase: 116041392.
  Arachidonate => 8(S)-HPETE. Arachidonate + Oxygen <=> 8(S)-HPETE (R07053, EC 1.13.11.-). Catalysed by arachidonate 15-lipoxygenase (second type) / 8-lipoxygenase (S-type): 116044067.
